2-deoxy-D-ribose 1-phosphate degradation in Scrofimicrobium canadense

Class: Carbohydrate degradation. Proteins placed by automatic annotation (unreviewed entries).

Sub-pathway: D-glyceraldehyde 3-phosphate and acetaldehyde from 2-deoxy-alpha-D-ribose 1-phosphate
Step 2 of 2: deoxyribose-phosphate aldolase (EC 4.1.2.4). Genes: deoC (FYJ24_05595, A0A6N7W7Y9)
  2-deoxy-D-ribose 5-phosphate = D-glyceraldehyde 3-phosphate + acetaldehyde [RHEA:12821]
